Glucosinolate biosynthesis in Francisella opportunistica
Subsystem of 2016519.3 (emmamglass/ProbioticsAndWomensHealth), a genome-scale metabolic model of Francisella opportunistica. It holds 7 reactions and 2 genes.
The model file names no subsystems; reactions are grouped by the subsystem or pathway that their identifiers have in BiGG, VMH, KEGG or MetaCyc, so a group may be only a fragment of its pathway.
The model names genes by KEGG entries, such as frm:BBG19_0027. These are probably homologs, not this organism's own genes.

1. 2-(2'-methylthio)ethylmalate hydroxymutase, EC 5.4.4.-
   2-(2'-Methylthio)ethylmalate <=> 3-(2'-Methylthio)ethylmalate  (cytosol)
   Genes: frm:BBG19_0027

2. 2-(3'-methylthio)heptylmalate hydroxymutase, EC 5.4.4.-
   2-(7'-Methylthio)heptylmalate <=> 3-(7'-Methylthio)heptylmalate  (cytosol)
   Genes: frm:BBG19_0027

3. 2-(3'-methylthio)butylmalate hydroxymutase, EC 5.4.4.-
   2-(4'-Methylthio)butylmalate <=> 3-(4'-Methylthio)butylmalate  (cytosol)
   Genes: frm:BBG19_0027

4. 2-(3'-methylthio)pentylmalate hydroxymutase, EC 5.4.4.-
   2-(5'-Methylthio)pentylmalate <=> 3-(5'-Methylthio)pentylmalate  (cytosol)
   Genes: frm:BBG19_0027

5. 2-(3'-methylthio)hexylmalate hydroxymutase, EC 5.4.4.-
   2-(6'-Methylthio)hexylmalate <=> 3-(6'-Methylthio)hexylmalate  (cytosol)
   Genes: frm:BBG19_0027

6. 2-(3'-methylthio)propylmalate hydroxymutase, EC 5.4.4.-
   2-(3'-Methylthio)propylmalate <=> 3-(3'-Methylthio)propylmalate  (cytosol)
   Genes: frm:BBG19_0027

7. L-methionine:2-oxo-acid aminotransferase, EC 2.6.1.-, 2.6.1.88
   2-Oxo acid + L-Methionine <=> 4-methylthio 2-oxobutyrate + L-Amino acid  (cytosol)
   Genes: frm:BBG19_0414

Genes: frm:BBG19_0027, frm:BBG19_0414